Organism: Glycine soja
Source: PlantRegMap (part 1 of 2)
Method: promoter scan with the factor's binding motif, no further support

Genes with the motif in their promoter (2000):
glysoja_000037, glysoja_000078, glysoja_000103, glysoja_000167, glysoja_000188, glysoja_000241, glysoja_000244, glysoja_000245, glysoja_000247, glysoja_000255, glysoja_000259, glysoja_000285, glysoja_000296, glysoja_000317, glysoja_000327, glysoja_000427, glysoja_000437, glysoja_000438, glysoja_000472, glysoja_000476, glysoja_000482, glysoja_000498, glysoja_000505, glysoja_000516, glysoja_000546,
glysoja_000549, glysoja_000587, glysoja_000597, glysoja_000626, glysoja_000658, glysoja_000680, glysoja_000720, glysoja_000730, glysoja_000784, glysoja_000821, glysoja_000825, glysoja_000858, glysoja_000894, glysoja_000895, glysoja_000923, glysoja_000971, glysoja_000976, glysoja_000995, glysoja_001008, glysoja_001010, glysoja_001012, glysoja_001014, glysoja_001049, glysoja_001069, glysoja_001109,
glysoja_001139, glysoja_001155, glysoja_001205, glysoja_001221, glysoja_001231, glysoja_001245, glysoja_001332, glysoja_001353, glysoja_001424, glysoja_001425, glysoja_001429, glysoja_001433, glysoja_001458, glysoja_001492, glysoja_001507, glysoja_001518, glysoja_001533, glysoja_001584, glysoja_001601, glysoja_001631, glysoja_001726, glysoja_001739, glysoja_001752, glysoja_001830, glysoja_001840,
glysoja_001893, glysoja_001912, glysoja_001988, glysoja_002015, glysoja_002028, glysoja_002039, glysoja_002054, glysoja_002058, glysoja_002075, glysoja_002166, glysoja_002185, glysoja_002190, glysoja_002196, glysoja_002314, glysoja_002319, glysoja_002418, glysoja_002427, glysoja_002439, glysoja_002494, glysoja_002507, glysoja_002550, glysoja_002683, glysoja_002694, glysoja_002718, glysoja_002724,
glysoja_002737, glysoja_002837, glysoja_002854, glysoja_002876, glysoja_002883, glysoja_002913, glysoja_002914, glysoja_002916, glysoja_002925, glysoja_002930, glysoja_002983, glysoja_003009, glysoja_003023, glysoja_003120, glysoja_003138, glysoja_003155, glysoja_003200, glysoja_003221, glysoja_003299, glysoja_003302, glysoja_003311, glysoja_003333, glysoja_003351, glysoja_003364, glysoja_003382,
glysoja_003393, glysoja_003435, glysoja_003438, glysoja_003502, glysoja_003525, glysoja_003565, glysoja_003601, glysoja_003608, glysoja_003624, glysoja_003663, glysoja_003682, glysoja_003755, glysoja_003757, glysoja_003776, glysoja_003837, glysoja_003862, glysoja_003869, glysoja_003912, glysoja_004042, glysoja_004047, glysoja_004072, glysoja_004093, glysoja_004099, glysoja_004116, glysoja_004132,
glysoja_004156, glysoja_004248, glysoja_004253, glysoja_004256, glysoja_004257, glysoja_004350, glysoja_004361, glysoja_004401, glysoja_004416, glysoja_004463, glysoja_004510, glysoja_004514, glysoja_004516, glysoja_004551, glysoja_004584, glysoja_004587, glysoja_004594, glysoja_004648, glysoja_004654, glysoja_004722, glysoja_004783, glysoja_004806, glysoja_004819, glysoja_004832, glysoja_004833,
glysoja_004860, glysoja_004866, glysoja_004920, glysoja_004940, glysoja_004958, glysoja_005026, glysoja_005077, glysoja_005163, glysoja_005166, glysoja_005177, glysoja_005211, glysoja_005226, glysoja_005227, glysoja_005254, glysoja_005286, glysoja_005307, glysoja_005321, glysoja_005327, glysoja_005347, glysoja_005432, glysoja_005562, glysoja_005603, glysoja_005609, glysoja_005650, glysoja_005651,
glysoja_005660, glysoja_005674, glysoja_005688, glysoja_005704, glysoja_005720, glysoja_005726, glysoja_005773, glysoja_005778, glysoja_005785, glysoja_005812, glysoja_005814, glysoja_005830, glysoja_005870, glysoja_005884, glysoja_005992, glysoja_006001, glysoja_006046, glysoja_006058, glysoja_006069, glysoja_006075, glysoja_006077, glysoja_006103, glysoja_006107, glysoja_006115, glysoja_006122,
glysoja_006150, glysoja_006281, glysoja_006301, glysoja_006330, glysoja_006359, glysoja_006362, glysoja_006412, glysoja_006441, glysoja_006453, glysoja_006469, glysoja_006480, glysoja_006554, glysoja_006563, glysoja_006582, glysoja_006590, glysoja_006609, glysoja_006640, glysoja_006685, glysoja_006702, glysoja_006783, glysoja_006867, glysoja_006887, glysoja_007004, glysoja_007008, glysoja_007018,
glysoja_007023, glysoja_007027, glysoja_007086, glysoja_007131, glysoja_007136, glysoja_007156, glysoja_007202, glysoja_007215, glysoja_007220, glysoja_007332, glysoja_007340, glysoja_007397, glysoja_007426, glysoja_007429, glysoja_007449, glysoja_007492, glysoja_007516, glysoja_007526, glysoja_007528, glysoja_007542, glysoja_007573, glysoja_007590, glysoja_007611, glysoja_007653, glysoja_007708,
glysoja_007736, glysoja_007753, glysoja_007766, glysoja_007782, glysoja_007846, glysoja_007877, glysoja_007907, glysoja_007962, glysoja_007984, glysoja_007988, glysoja_007993, glysoja_007995, glysoja_008049, glysoja_008059, glysoja_008070, glysoja_008083, glysoja_008145, glysoja_008224, glysoja_008267, glysoja_008278, glysoja_008319, glysoja_008326, glysoja_008333, glysoja_008353, glysoja_008378,
glysoja_008381, glysoja_008405, glysoja_008439, glysoja_008451, glysoja_008481, glysoja_008501, glysoja_008516, glysoja_008577, glysoja_008580, glysoja_008600, glysoja_008613, glysoja_008645, glysoja_008680, glysoja_008681, glysoja_008703, glysoja_008741, glysoja_008761, glysoja_008766, glysoja_008785, glysoja_008802, glysoja_008806, glysoja_008809, glysoja_008842, glysoja_008857, glysoja_008887,
glysoja_008896, glysoja_008910, glysoja_008961, glysoja_008980, glysoja_008985, glysoja_009002, glysoja_009025, glysoja_009054, glysoja_009064, glysoja_009066, glysoja_009070, glysoja_009092, glysoja_009098, glysoja_009150, glysoja_009212, glysoja_009258, glysoja_009266, glysoja_009296, glysoja_009312, glysoja_009317, glysoja_009336, glysoja_009352, glysoja_009364, glysoja_009381, glysoja_009414,
glysoja_009419, glysoja_009425, glysoja_009445, glysoja_009448, glysoja_009455, glysoja_009461, glysoja_009498, glysoja_009504, glysoja_009538, glysoja_009539, glysoja_009550, glysoja_009561, glysoja_009577, glysoja_009638, glysoja_009641, glysoja_009647, glysoja_009669, glysoja_009680, glysoja_009696, glysoja_009697, glysoja_009743, glysoja_009830, glysoja_009844, glysoja_009849, glysoja_009877,
glysoja_009878, glysoja_009889, glysoja_009895, glysoja_009925, glysoja_009931, glysoja_009950, glysoja_009954, glysoja_009966, glysoja_009968, glysoja_009969, glysoja_010023, glysoja_010037, glysoja_010060, glysoja_010064, glysoja_010113, glysoja_010135, glysoja_010147, glysoja_010156, glysoja_010188, glysoja_010190, glysoja_010191, glysoja_010225, glysoja_010227, glysoja_010261, glysoja_010262,
glysoja_010342, glysoja_010352, glysoja_010357, glysoja_010379, glysoja_010388, glysoja_010411, glysoja_010455, glysoja_010462, glysoja_010468, glysoja_010490, glysoja_010538, glysoja_010620, glysoja_010624, glysoja_010650, glysoja_010655, glysoja_010688, glysoja_010699, glysoja_010700, glysoja_010734, glysoja_010735, glysoja_010754, glysoja_010779, glysoja_010821, glysoja_010828, glysoja_010836,
glysoja_010845, glysoja_010883, glysoja_010896, glysoja_010906, glysoja_010908, glysoja_010930, glysoja_010932, glysoja_010946, glysoja_010988, glysoja_010989, glysoja_011047, glysoja_011056, glysoja_011061, glysoja_011063, glysoja_011073, glysoja_011096, glysoja_011101, glysoja_011129, glysoja_011140, glysoja_011142, glysoja_011160, glysoja_011214, glysoja_011291, glysoja_011349, glysoja_011363,
glysoja_011377, glysoja_011448, glysoja_011528, glysoja_011562, glysoja_011563, glysoja_011623, glysoja_011657, glysoja_011659, glysoja_011671, glysoja_011679, glysoja_011686, glysoja_011728, glysoja_011740, glysoja_011768, glysoja_011782, glysoja_011812, glysoja_011815, glysoja_011828, glysoja_011830, glysoja_011896, glysoja_011919, glysoja_011921, glysoja_011933, glysoja_011942, glysoja_011945,
glysoja_011981, glysoja_011988, glysoja_011999, glysoja_012004, glysoja_012013, glysoja_012022, glysoja_012096, glysoja_012119, glysoja_012162, glysoja_012165, glysoja_012171, glysoja_012249, glysoja_012305, glysoja_012335, glysoja_012389, glysoja_012435, glysoja_012459, glysoja_012502, glysoja_012504, glysoja_012508, glysoja_012561, glysoja_012611, glysoja_012635, glysoja_012640, glysoja_012670,
glysoja_012742, glysoja_012743, glysoja_012756, glysoja_012771, glysoja_012775, glysoja_012807, glysoja_012843, glysoja_012855, glysoja_012865, glysoja_012900, glysoja_012912, glysoja_012921, glysoja_012929, glysoja_012938, glysoja_012948, glysoja_012953, glysoja_012963, glysoja_012971, glysoja_013010, glysoja_013048, glysoja_013056, glysoja_013077, glysoja_013103, glysoja_013129, glysoja_013133,
glysoja_013139, glysoja_013170, glysoja_013176, glysoja_013182, glysoja_013190, glysoja_013238, glysoja_013243, glysoja_013321, glysoja_013327, glysoja_013347, glysoja_013387, glysoja_013406, glysoja_013453, glysoja_013464, glysoja_013498, glysoja_013525, glysoja_013527, glysoja_013544, glysoja_013645, glysoja_013651, glysoja_013655, glysoja_013686, glysoja_013696, glysoja_013709, glysoja_013797,
glysoja_013811, glysoja_013812, glysoja_013825, glysoja_013839, glysoja_013840, glysoja_013852, glysoja_013998, glysoja_014023, glysoja_014031, glysoja_014044, glysoja_014087, glysoja_014094, glysoja_014111, glysoja_014132, glysoja_014170, glysoja_014204, glysoja_014217, glysoja_014230, glysoja_014241, glysoja_014242, glysoja_014273, glysoja_014282, glysoja_014286, glysoja_014287, glysoja_014289,
glysoja_014345, glysoja_014431, glysoja_014454, glysoja_014465, glysoja_014467, glysoja_014468, glysoja_014488, glysoja_014499, glysoja_014500, glysoja_014503, glysoja_014505, glysoja_014509, glysoja_014538, glysoja_014541, glysoja_014569, glysoja_014643, glysoja_014690, glysoja_014724, glysoja_014789, glysoja_014790, glysoja_014828, glysoja_014863, glysoja_014914, glysoja_014928, glysoja_015097,
glysoja_015122, glysoja_015173, glysoja_015190, glysoja_015251, glysoja_015260, glysoja_015298, glysoja_015343, glysoja_015399, glysoja_015418, glysoja_015423, glysoja_015439, glysoja_015451, glysoja_015468, glysoja_015572, glysoja_015595, glysoja_015596, glysoja_015597, glysoja_015626, glysoja_015629, glysoja_015633, glysoja_015689, glysoja_015712, glysoja_015773, glysoja_015802, glysoja_015807,
glysoja_015814, glysoja_015908, glysoja_015910, glysoja_015938, glysoja_015948, glysoja_015953, glysoja_015970, glysoja_015971, glysoja_016007, glysoja_016017, glysoja_016018, glysoja_016020, glysoja_016054, glysoja_016068, glysoja_016089, glysoja_016146, glysoja_016150, glysoja_016201, glysoja_016206, glysoja_016213, glysoja_016225, glysoja_016256, glysoja_016272, glysoja_016275, glysoja_016339,
glysoja_016345, glysoja_016387, glysoja_016415, glysoja_016454, glysoja_016456, glysoja_016492, glysoja_016500, glysoja_016543, glysoja_016562, glysoja_016606, glysoja_016646, glysoja_016733, glysoja_016755, glysoja_016757, glysoja_016761, glysoja_016765, glysoja_016767, glysoja_016768, glysoja_016781, glysoja_016792, glysoja_016890, glysoja_016907, glysoja_017061, glysoja_017081, glysoja_017132,
glysoja_017188, glysoja_017218, glysoja_017242, glysoja_017288, glysoja_017322, glysoja_017403, glysoja_017488, glysoja_017491, glysoja_017504, glysoja_017507, glysoja_017517, glysoja_017540, glysoja_017551, glysoja_017554, glysoja_017608, glysoja_017661, glysoja_017716, glysoja_017722, glysoja_017742, glysoja_017754, glysoja_017776, glysoja_017814, glysoja_017823, glysoja_017862, glysoja_017918,
glysoja_017920, glysoja_017928, glysoja_017929, glysoja_017971, glysoja_017977, glysoja_018065, glysoja_018097, glysoja_018103, glysoja_018106, glysoja_018135, glysoja_018186, glysoja_018203, glysoja_018215, glysoja_018231, glysoja_018341, glysoja_018353, glysoja_018375, glysoja_018498, glysoja_018512, glysoja_018529, glysoja_018561, glysoja_018579, glysoja_018604, glysoja_018620, glysoja_018627,
glysoja_018628, glysoja_018709, glysoja_018729, glysoja_018788, glysoja_018790, glysoja_018815, glysoja_018822, glysoja_018827, glysoja_018846, glysoja_018908, glysoja_018914, glysoja_018921, glysoja_019008, glysoja_019011, glysoja_019028, glysoja_019041, glysoja_019085, glysoja_019164, glysoja_019174, glysoja_019185, glysoja_019228, glysoja_019245, glysoja_019257, glysoja_019282, glysoja_019293,
glysoja_019424, glysoja_019426, glysoja_019449, glysoja_019454, glysoja_019469, glysoja_019470, glysoja_019493, glysoja_019512, glysoja_019533, glysoja_019548, glysoja_019612, glysoja_019613, glysoja_019624, glysoja_019650, glysoja_019652, glysoja_019661, glysoja_019713, glysoja_019716, glysoja_019739, glysoja_019779, glysoja_019850, glysoja_019920, glysoja_019959, glysoja_019978, glysoja_020001,
glysoja_020009, glysoja_020054, glysoja_020109, glysoja_020144, glysoja_020160, glysoja_020183, glysoja_020244, glysoja_020392, glysoja_020405, glysoja_020478, glysoja_020489, glysoja_020496, glysoja_020515, glysoja_020553, glysoja_020589, glysoja_020607, glysoja_020610, glysoja_020627, glysoja_020628, glysoja_020637, glysoja_020638, glysoja_020643, glysoja_020741, glysoja_020782, glysoja_020810,
glysoja_020813, glysoja_020852, glysoja_020892, glysoja_020893, glysoja_020956, glysoja_021002, glysoja_021004, glysoja_021014, glysoja_021034, glysoja_021046, glysoja_021068, glysoja_021088, glysoja_021103, glysoja_021134, glysoja_021153, glysoja_021156, glysoja_021163, glysoja_021166, glysoja_021193, glysoja_021217, glysoja_021254, glysoja_021255, glysoja_021286, glysoja_021290, glysoja_021316,
glysoja_021356, glysoja_021398, glysoja_021406, glysoja_021422, glysoja_021485, glysoja_021544, glysoja_021561, glysoja_021616, glysoja_021660, glysoja_021681, glysoja_021725, glysoja_021741, glysoja_021750, glysoja_021756, glysoja_021764, glysoja_021827, glysoja_021836, glysoja_021865, glysoja_021879, glysoja_021900, glysoja_021907, glysoja_021922, glysoja_021962, glysoja_022016, glysoja_022048,
glysoja_022057, glysoja_022070, glysoja_022111, glysoja_022124, glysoja_022129, glysoja_022139, glysoja_022141, glysoja_022275, glysoja_022338, glysoja_022399, glysoja_022414, glysoja_022425, glysoja_022473, glysoja_022474, glysoja_022515, glysoja_022529, glysoja_022650, glysoja_022743, glysoja_022774, glysoja_022841, glysoja_022844, glysoja_022847, glysoja_022882, glysoja_022905, glysoja_022926,
glysoja_022943, glysoja_022950, glysoja_022993, glysoja_023009, glysoja_023031, glysoja_023076, glysoja_023078, glysoja_023175, glysoja_023178, glysoja_023187, glysoja_023199, glysoja_023237, glysoja_023302, glysoja_023326, glysoja_023398, glysoja_023409, glysoja_023433, glysoja_023497, glysoja_023498, glysoja_023514, glysoja_023563, glysoja_023569, glysoja_023583, glysoja_023611, glysoja_023652,
glysoja_023660, glysoja_023665, glysoja_023700, glysoja_023732, glysoja_023800, glysoja_023828, glysoja_023835, glysoja_023847, glysoja_023852, glysoja_023856, glysoja_023857, glysoja_023866, glysoja_023901, glysoja_023902, glysoja_023931, glysoja_023944, glysoja_023971, glysoja_023985, glysoja_023993, glysoja_023996, glysoja_024032, glysoja_024075, glysoja_024080, glysoja_024093, glysoja_024097,
glysoja_024139, glysoja_024228, glysoja_024232, glysoja_024242, glysoja_024252, glysoja_024329, glysoja_024330, glysoja_024338, glysoja_024340, glysoja_024347, glysoja_024367, glysoja_024422, glysoja_024426, glysoja_024487, glysoja_024492, glysoja_024516, glysoja_024571, glysoja_024590, glysoja_024599, glysoja_024615, glysoja_024654, glysoja_024663, glysoja_024668, glysoja_024737, glysoja_024740,
glysoja_024745, glysoja_024752, glysoja_024814, glysoja_024849, glysoja_024898, glysoja_024964, glysoja_024991, glysoja_025026, glysoja_025032, glysoja_025103, glysoja_025104, glysoja_025124, glysoja_025156, glysoja_025175, glysoja_025208, glysoja_025215, glysoja_025219, glysoja_025250, glysoja_025321, glysoja_025360, glysoja_025363, glysoja_025417, glysoja_025421, glysoja_025483, glysoja_025551,
glysoja_025571, glysoja_025579, glysoja_025675, glysoja_025685, glysoja_025711, glysoja_025718, glysoja_025792, glysoja_025796, glysoja_025820, glysoja_025825, glysoja_025995, glysoja_026042, glysoja_026078, glysoja_026090, glysoja_026092, glysoja_026175, glysoja_026193, glysoja_026224, glysoja_026252, glysoja_026290, glysoja_026304, glysoja_026318, glysoja_026337, glysoja_026385, glysoja_026455

Regulon: glysoja_047867 targets
